Sulfur relay system - Nocardiopsis akebiae
KEGG pathway nake04122
Organism: Nocardiopsis akebiae (Prokaryotes > Bacteria > Actinomycetota > Nocardiopsis)
Genes are placed on KEGG's reference pathway by orthology. The organism may not use every step.
Class: Genetic Information Processing > Folding, sorting and degradation

Interactions and regulation (reference wiring, genes placed by orthology)
  Key: -> activation, -| inhibition, => induced expression, =| repressed expression, --- binding, -+- dissociation, ..> indirect effect, -/- lost interaction, ... state change.
  KGD83_06310 [iscS] -> KGD83_25840 [TST]/KGD83_03255 [TST]
  KGD83_06310 [iscS] -> KGD83_09840 [tusA]
  KGD83_23910 [moaD] group (KGD83_23910 [moaD], KGD83_27330 [moaD], KGD83_03145 [moaD], KGD83_04240 [moaD]) --- moeZ
  KGD83_23910 [moaD] group -> KGD83_06220 [MOCS2B]
  KGD83_06310 [iscS] -> moeZ
  KGD83_06310 [iscS] -> thiI

Genes
  KGD83_06310: cysteine desulfurase [K04487; EC 2.8.1.7]
  KGD83_25840: sulfurtransferase [K01011; EC 2.8.1.1, 2.8.1.2]
  KGD83_03255: sulfurtransferase [K01011; EC 2.8.1.1, 2.8.1.2]
  KGD83_09840: sulfurtransferase TusA family protein [K04085; EC 2.8.1.-]
  mnmA (KGD83_25050): tRNA 2-thiouridine(34) synthase MnmA [K00566; EC 2.8.1.13]
  KGD83_06220: molybdenum cofactor biosynthesis protein MoaE [K03635; EC 2.8.1.12]
  moaA (KGD83_18775): GTP 3',8-cyclase MoaA [K03639; EC 4.1.99.22]
  KGD83_23910: MoaD/ThiS family protein [K03636]
  KGD83_27330: MoaD/ThiS family protein [K03636]
  KGD83_03145: MoaD/ThiS family protein [K03636]
  KGD83_04240: MoaD/ThiS family protein [K03636]
  moeZ (KGD83_06080): adenylyltransferase/sulfurtransferase MoeZ [K21147; EC 2.7.7.80, 2.7.7.-, 2.8.1.11, 2.8.1.-]
  moaC (KGD83_04830): cyclic pyranopterin monophosphate synthase MoaC [K03637; EC 4.6.1.17]
  thiI (KGD83_10005): tRNA 4-thiouridine(8) synthase ThiI [K03151; EC 2.8.1.4]
  thiS (KGD83_10030): sulfur carrier protein ThiS [K03154]
  KGD83_23905: cysteine synthase [K21148; EC 2.5.1.113]
  KGD83_23915: M67 family metallopeptidase [K21140; EC 3.13.1.6]
